Organism: Afipia felis. Proteins placed by automatic annotation (unreviewed entries).

Other members. Genes: lspA (BN961_02763, A0A090N813)

Pathway: lipoprotein biosynthesis (signal peptide cleavage) (protein modification) in Afipia felis.
